MapMan bin: Solute transport > primary active transport > VHP PPase family > proton-translocating pyrophosphatase (VHP1)
Species: Populus trichocarpa
Database: MapMan bin assignment (PLAZA 5.0)
Identifier: 24.1.4.1
Parent bin: Solute transport > primary active transport > VHP PPase family

Genes assigned to this bin (4):
LOC7478904 LOC18099906 LOC18111071 LOC18098598
